Urea cycle in Tepidimonas charontis

Class: Nitrogen metabolism. Proteins placed by automatic annotation (unreviewed entries).

Sub-pathway: L-ornithine and urea from L-arginine
Step 1 of 1: arginase (EC 3.5.3.1). Genes: rocF (Tchar_01854, A0A554XB95)
  L-arginine + H2O = urea + L-ornithine [RHEA:20569]
